A KEGG organism pathway
Organism: Helicobacter cinaedi PAGU611 (Prokaryotes > Bacteria > Campylobacterota > Helicobacter)
The steps and any description are KEGG's general ones. This genome's genes are matched to them by orthology.

Reaction sequence 1
1. Oxaloacetate + Acetyl-CoA <=> Citrate. Citrate + CoA <=> Acetyl-CoA + H2O + Oxaloacetate (R00351, EC 2.3.3.1). Catalysed by citrate synthase: gltA (HCN_0459).
2. Citrate <=> Isocitrate. Citrate <=> cis-Aconitate + H2O (R01325, EC 4.2.1.3). Catalysed by aconitate hydratase 2 / 2-methylisocitrate dehydratase: acnB (HCN_0892). Then: Isocitrate <=> cis-Aconitate + H2O (R01900, EC 4.2.1.3). Catalysed by aconitate hydratase 2 / 2-methylisocitrate dehydratase: acnB. Alternatively: Citrate <=> Isocitrate (R01324, EC 4.2.1.3). Catalysed by aconitate hydratase 2 / 2-methylisocitrate dehydratase: acnB.
3. Isocitrate => 2-Oxoglutarate. Isocitrate + NADP+ <=> Oxalosuccinate + NADPH + H+ (R01899, EC 1.1.1.42). Catalysed by isocitrate dehydrogenase: HCN_2044. Then: Oxalosuccinate <=> 2-Oxoglutarate + CO2 (R00268, EC 1.1.1.42). Catalysed by isocitrate dehydrogenase: HCN_2044. Alternatively: Isocitrate + NADP+ <=> 2-Oxoglutarate + CO2 + NADPH + H+ (R00267, EC 1.1.1.42). Catalysed by isocitrate dehydrogenase: HCN_2044.

Reaction sequence 2 (genes listed for only part of it)
1. Acetyl-CoA + Oxaloacetate <=> Citrate. Reaction R00351 (gltA), as in step 1 of reaction sequence 1.
2. Citrate <=> Isocitrate. Reaction R01325 (acnB), as in step 2 of reaction sequence 1. Then: Reaction R01900 (acnB), as in step 2 of reaction sequence 1. Alternatively: Reaction R01324 (acnB), as in step 2 of reaction sequence 1.
3. Isocitrate => 2-Oxoglutarate. Reaction R01899 (HCN_2044), as in step 3 of reaction sequence 1. Then: Reaction R00268 (HCN_2044), as in step 3 of reaction sequence 1. Alternatively: Reaction R00267 (HCN_2044), as in step 3 of reaction sequence 1.
4. 2-Oxoglutarate + Enzyme N6-(lipoyl)lysine => [Dihydrolipoyllysine-residue succinyltransferase] S-succinyldihydrolipoyllysine. Reaction R00621 then R03316 or R01700. No gene is listed for this step.
5. [Dihydrolipoyllysine-residue succinyltransferase] S-succinyldihydrolipoyllysine <=> Succinyl-CoA + Enzyme N6-(dihydrolipoyl)lysine. Reaction R02570. No gene is listed for this step.
6. Enzyme N6-(dihydrolipoyl)lysine <=> Enzyme N6-(lipoyl)lysine. Reaction R07618. No gene is listed for this step.
- Alternative to steps 4-5: 2-Oxoglutarate <=> Succinyl-CoA. 2 Reduced ferredoxin + Succinyl-CoA + CO2 + 2 H+ <=> 2 Oxidized ferredoxin + 2-Oxoglutarate + CoA (R01197, EC 1.2.7.11, 1.2.7.3). Catalysed by 2-oxoglutarate/2-oxoacid ferredoxin oxidoreductase subunit alpha: oorA (HCN_1586); 2-oxoglutarate/2-oxoacid ferredoxin oxidoreductase subunit beta: oorB (HCN_1587); 2-oxoglutarate ferredoxin oxidoreductase subunit delta: oorD (HCN_1585); 2-oxoglutarate ferredoxin oxidoreductase subunit gamma: oorC (HCN_1588).
7. Succinyl-CoA <=> Succinate. Reaction R00405 or R00432 or R00727 or R10343. No gene is listed for this step.
8. Succinate <=> Fumarate. Quinone + Succinate <=> Hydroquinone + Fumarate (R02164, EC 1.3.5.1). Catalysed by succinate dehydrogenase flavoprotein subunit: frdA (HCN_1823); succinate dehydrogenase cytochrome b subunit: HCN_0973; succinate dehydrogenase iron-sulfur subunit: frdB (HCN_1824); succinate dehydrogenase subunit C: frdC (HCN_1822).
9. Fumarate <=> (S)-Malate. (S)-Malate <=> Fumarate + H2O (R01082, EC 4.2.1.2). Catalysed by fumarate hydratase subunit alpha: ttdA (HCN_1104); fumarate hydratase subunit beta: ttdB (HCN_1103).
10. (S)-Malate => Oxaloacetate. (S)-Malate + NAD+ <=> Oxaloacetate + NADH + H+ (R00342, EC 1.1.1.37). Catalysed by malate dehydrogenase: mdh (HCN_1584). Alternatively: (S)-Malate + Quinone <=> Oxaloacetate + Hydroquinone (R00361, EC 1.1.5.4). Catalysed by malate dehydrogenase (quinone): HCN_0878.

Further reactions
- Pyruvate <=> Acetyl-CoA. 2 Reduced ferredoxin + Acetyl-CoA + CO2 + 2 H+ <=> 2 Oxidized ferredoxin + Pyruvate + CoA (R01196, EC 1.2.7.1, 1.2.7.11). Catalysed by pyruvate ferredoxin oxidoreductase alpha subunit: porA (HCN_0380); pyruvate ferredoxin oxidoreductase beta subunit: porB (HCN_0381); pyruvate ferredoxin oxidoreductase delta subunit: porD (HCN_0379); pyruvate ferredoxin oxidoreductase gamma subunit: porG (HCN_0378); 2-oxoglutarate/2-oxoacid ferredoxin oxidoreductase subunit alpha: oorA; 2-oxoglutarate/2-oxoacid ferredoxin oxidoreductase subunit beta: oorB.
- Pyruvate => Oxaloacetate. ATP + Pyruvate + HCO3- <=> ADP + Orthophosphate + Oxaloacetate (R00344, EC 6.4.1.1). Catalysed by pyruvate carboxylase subunit A: HCN_0952; pyruvate carboxylase subunit B: pycB (HCN_1089).

Compounds on the reference map, across all species
Pyruvate; Acetyl-CoA; 2-Oxoglutarate; Oxaloacetate; Succinate; Thiamin diphosphate; Phosphoenolpyruvate; Succinyl-CoA; Fumarate; (S)-Malate; Citrate; Isocitrate; cis-Aconitate; 2-(alpha-Hydroxyethyl)thiamine diphosphate; Oxalosuccinate; 3-Carboxy-1-hydroxypropyl-ThPP; Enzyme N6-(lipoyl)lysine; Enzyme N6-(dihydrolipoyl)lysine; [Dihydrolipoyllysine-residue succinyltransferase] S-succinyldihydrolipoyllysine; [Dihydrolipoyllysine-residue acetyltransferase] S-acetyldihydrolipoyllysine

This pathway is Citrate cycle (TCA cycle) - Helicobacter cinaedi PAGU611.
KEGG pathway hcp00020
Class: Metabolism > Carbohydrate metabolism

The citrate cycle (TCA cycle, Krebs cycle) is an important aerobic pathway for the final steps of the oxidation of carbohydrates and fatty acids. The cycle starts with acetyl-CoA, the activated form of acetate, derived from glycolysis and pyruvate oxidation for carbohydrates and from beta oxidation of fatty acids. The two-carbon acetyl group in acetyl-CoA is transferred to the four-carbon compound of oxaloacetate to form the six-carbon compound of citrate. In a series of reactions two carbons in citrate are oxidized to CO2 and the reaction pathway supplies NADH for use in the oxidative phosphorylation and other metabolic processes. The pathway also supplies important precursor metabolites including 2-oxoglutarate. At the end of the cycle the remaining four-carbon part is transformed back to oxaloacetate. According to the genome sequence data, many organisms seem to lack genes for the full cycle, but contain genes for specific segments.

Modules complete in this genome
- Citrate cycle, first carbon oxidation, oxaloacetate => 2-oxoglutarate (M00010)
- Pyruvate oxidation, pyruvate => acetyl-CoA (M00307)

Related pathways
- Glycolysis / Gluconeogenesis; Fatty acid biosynthesis; Fatty acid degradation; Oxidative phosphorylation; Arginine biosynthesis; Alanine, aspartate and glutamate metabolism; Valine, leucine and isoleucine degradation; Tyrosine metabolism; D-Amino acid metabolism; Glyoxylate and dicarboxylate metabolism
